adenosine nucleotides degradation I

Organism: Zea mays Ms71
Source: MaizeGDB_E2P2_Ms71 E2P2 pathway table (computationally predicted pathway/genome database)

Identifier: PWY-6596
Synonyms: purine nucleotide catabolism
Pathway class: Adenosine Nucleotide Degradation
Evidence in the reference record: computational

Summary (from the reference record of this pathway):
General Background The distinction between nucleoside degradation and salvage is not always straight forward. A general rule is that degradation pathways start with the nucleotide forms and convert them to simpler forms, eventually leading to complete mineralization, while salvage pathways start with either the nucleoside or the free base form, and convert those to the nucleotide forms. Nucleotide recycling is achieved by a combination of both types - a nucleotide is partially degraded via a degradation pathway, but the products are shuttled into a salvage pathway rather then towrds complete mineralization. About This Pathway In most plants, purine nucleotides are completely degraded to CO2 and ammonia via the ureides S-allantoin and allantoate. This degradation proceeds via the intermediates xanthine and urate. The initial step of AMP degradation is the conversion of AMP to IMP, which is converted to xanthine in two alternative routes, via xanthosine or hypoxanthine. The product of this pathway, urate, is converted to to S-allantoin as described in urate degradation to allantoin. The plant pathway is very similar to that found in mammals. However, mammals do not have the enzyme guanosine deaminase (EC 3.5.4.15) [PMID 14725335] (see purine nucleotides degradation II (aerobic)).

Reactions in order:
1. H+ + AMP + H2O => IMP + ammonium (EC 3.5.4.17, 3.5.4.6; AMP-DEAMINASE-RXN)
   no enzyme is linked to this step in the database
2. IMP + H2O + NAD+ <=> XMP + NADH + H+ (EC 1.1.1.205; IMP-DEHYDROG-RXN)
   enzyme: IMP dehydrogenase, encoded by Zm00035ab058880, Zm00035ab061050, Zm00035ab091810, Zm00035ab197580, Zm00035ab220430
3. XMP + H2O => xanthosine + phosphate (EC 3.1.3.5; XMPXAN-RXN)
   enzyme: 5'-nucleotidase, encoded by Zm00035ab060570, Zm00035ab160240, Zm00035ab225520, Zm00035ab314200, Zm00035ab326100, Zm00035ab347150, Zm00035ab374920
4. xanthosine + H2O => D-ribofuranose + xanthine (EC 3.2.2.1; RXN0-363)
   enzyme: purine nucleosidase, encoded by Zm00035ab098710
5. IMP + H2O => inosine + phosphate (EC 3.1.3.99, 3.1.3.5; RXN-7607)
   no enzyme is linked to this step in the database
   follows step 1
6. inosine + H2O => D-ribofuranose + hypoxanthine (EC 3.2.2.2; INOSINE-NUCLEOSIDASE-RXN)
   enzyme: inosine nucleosidase, encoded by Zm00035ab060350, Zm00035ab130930, Zm00035ab347200, Zm00035ab363120
7. hypoxanthine + NAD+ + H2O => xanthine + NADH + H+ (EC 1.17.1.4; RXN-7682)
   no enzyme is linked to this step in the database
8. xanthine + NAD+ + H2O <=> urate + NADH + H+ (EC 1.17.1.4; RXN0-901)
   enzyme: xanthine dehydrogenase, encoded by Zm00035ab003480, Zm00035ab021520
   follows step 4

Genes (19): Zm00035ab058880, Zm00035ab061050, Zm00035ab091810, Zm00035ab197580, Zm00035ab220430, Zm00035ab060570, Zm00035ab160240, Zm00035ab225520, Zm00035ab314200, Zm00035ab326100, Zm00035ab347150, Zm00035ab374920, Zm00035ab098710, Zm00035ab060350, Zm00035ab130930, Zm00035ab347200, Zm00035ab363120, Zm00035ab003480, Zm00035ab021520
